GMP biosynthesis in Bifidobacterium moukalabense DSM 27321

Class: Purine metabolism. Proteins placed by automatic annotation (unreviewed entries).

Sub-pathway: GMP from XMP (L-Gln route)
Step 1 of 1: GMP synthase (glutamine-hydrolyzing) (EC 6.3.5.2). Genes: guaA (BMOU_0903, W4N8J1)
  XMP + L-glutamine + ATP + H2O = GMP + L-glutamate + AMP + diphosphate + 2 H(+) [RHEA:11680]
